Organism: Punica granatum
Source: MapMan bin assignment (PLAZA 5.0)

Genes assigned to this bin (1):
- PGR119G1003

MapMan bin: Coenzyme metabolism > chlorophyll metabolism > chlorophyll biosynthesis > magnesium-chelatase complex > component CHLD
Identifier: 7.13.1.1.1
Parent bin: Coenzyme metabolism > chlorophyll metabolism > chlorophyll biosynthesis > magnesium-chelatase complex
